Pathway: Tyrosine metabolism - Streptomyces buecherae
KEGG pathway sby00350
Organism: Streptomyces buecherae (Prokaryotes > Bacteria > Actinomycetota > Streptomyces)
Projected from a reference pathway through KEGG orthologs, so not all of it need apply to this organism.
Class: Metabolism > Amino acid metabolism

Tyrosine degradation, tyrosine => homogentisate (module M00044, partly present):
Step 1: L-Tyrosine <=> 3-(4-Hydroxyphenyl)pyruvate. L-Tyrosine + 2-Oxoglutarate <=> 3-(4-Hydroxyphenyl)pyruvate + L-Glutamate (R00734, EC 2.6.1.1, 2.6.1.9). Catalysed by aspartate aminotransferase: H7H31_13290; histidinol-phosphate aminotransferase: H7H31_27230, H7H31_27995, hisC (H7H31_16630).
Step 2: 3-(4-Hydroxyphenyl)pyruvate => Homogentisate. 3-(4-Hydroxyphenyl)pyruvate + Oxygen <=> Homogentisate + CO2 (R02521, EC 1.13.11.27). Catalysed by 4-hydroxyphenylpyruvate dioxygenase: hppD (H7H31_22855).
Step 3: Homogentisate => 4-Maleylacetoacetate. Homogentisate + Oxygen <=> 4-Maleylacetoacetate (R02519, EC 1.13.11.5). Catalysed by homogentisate 1,2-dioxygenase: H7H31_05270.
Step 4: 4-Maleylacetoacetate => 4-Fumarylacetoacetate. Reaction R03181. No gene is listed for this step.
Step 5: 4-Fumarylacetoacetate => Acetoacetate + Fumarate. Acetoacetate + Fumarate <=> 4-Fumarylacetoacetate + H2O (R01364, EC 3.7.1.2). Catalysed by fumarylacetoacetase: fahA (H7H31_13545).

Homoprotocatechuate degradation, homoprotocatechuate => 2-oxohept-3-enedioate (module M00533, partly present):
Step 1: 3,4-Dihydroxyphenylacetate <=> 2-Hydroxy-5-carboxymethylmuconate semialdehyde. 3,4-Dihydroxyphenylacetate + Oxygen <=> 2-Hydroxy-5-carboxymethylmuconate semialdehyde (R03303, EC 1.13.11.15). Catalysed by 3,4-dihydroxyphenylacetate 2,3-dioxygenase: H7H31_00230.
Step 2: 2-Hydroxy-5-carboxymethylmuconate semialdehyde <=> 5-Carboxymethyl-2-hydroxymuconate. 2-Hydroxy-5-carboxymethylmuconate semialdehyde + NAD+ + H2O <=> 5-Carboxymethyl-2-hydroxymuconate + NADH + H+ (R04418, EC 1.2.1.60). Catalysed by 5-carboxymethyl-2-hydroxymuconic-semialdehyde dehydrogenase: hpaE (H7H31_00365).
Step 3: 5-Carboxymethyl-2-hydroxymuconate => 5-Carboxy-2-oxohept-3-enedioate. Reaction R04379. No gene is listed for this step.
Step 4: 5-Carboxy-2-oxohept-3-enedioate => 2-Hydroxyhepta-2,4-dienedioate. 5-Carboxy-2-oxohept-3-enedioate <=> 2-Hydroxyhepta-2,4-dienedioate + CO2 (R04380, EC 4.1.1.68). Catalysed by 5-oxopent-3-ene-1,2,5-tricarboxylate decarboxylase / 2-hydroxyhepta-2,4-diene-1,7-dioate isomerase: H7H31_00375.
Step 5: 2-Hydroxyhepta-2,4-dienedioate <=> 2-Oxohept-3-enedioate. 2-Oxohept-3-enedioate <=> 2-Hydroxyhepta-2,4-dienedioate (R04134, EC 5.3.3.-). Catalysed by 5-oxopent-3-ene-1,2,5-tricarboxylate decarboxylase / 2-hydroxyhepta-2,4-diene-1,7-dioate isomerase: H7H31_00375.

Further reactions:
3,4-Dihydroxy-L-phenylalanine => Dopamine. 3,4-Dihydroxy-L-phenylalanine <=> Dopamine + CO2 (R02080, EC 4.1.1.28). Catalysed by aromatic-L-amino-acid/L-tryptophan decarboxylase: H7H31_25475, H7H31_00060.
L-Tyrosine => Tyramine. L-Tyrosine <=> Tyramine + CO2 (R00736, EC 4.1.1.28). Catalysed by aromatic-L-amino-acid/L-tryptophan decarboxylase: H7H31_25475, H7H31_00060.
Tyramine => 4-Hydroxyphenylacetaldehyde. Tyramine + H2O + Oxygen <=> 4-Hydroxyphenylacetaldehyde + Ammonia + Hydrogen peroxide (R02382, EC 1.4.3.21). Catalysed by primary-amine oxidase: H7H31_05140.
2,5-Dihydroxybenzoate => Maleylpyruvate. 2,5-Dihydroxybenzoate + Oxygen <=> Maleylpyruvate (R02656, EC 1.13.11.4). Catalysed by gentisate 1,2-dioxygenase: H7H31_00735.
Maleylpyruvate <=> 3-Fumarylpyruvate (R03868, EC 5.2.1.4). Catalysed by maleylpyruvate isomerase: H7H31_27695, H7H31_11490.
4-Hydroxyphenylacetaldehyde => 4-Hydroxyphenylethanol. 4-Hydroxyphenylethanol + NAD+ <=> 4-Hydroxyphenylacetaldehyde + NADH + H+ (R04304, EC 1.1.1.90). Catalysed by aryl-alcohol dehydrogenase: H7H31_01850.
Succinate semialdehyde => Succinate. Succinate semialdehyde + NAD+ + H2O <=> Succinate + NADH + H+ (R00713, EC 1.2.1.16). Catalysed by succinate-semialdehyde dehydrogenase / glutarate-semialdehyde dehydrogenase: H7H31_32280, H7H31_20855.
Succinate semialdehyde => Succinate. Succinate semialdehyde + NADP+ + H2O <=> Succinate + NADPH + H+ (R00714, EC 1.2.1.16, 1.2.1.79). Catalysed by succinate-semialdehyde dehydrogenase / glutarate-semialdehyde dehydrogenase: H7H31_32280, H7H31_20855.
Dopamine => 3,4-Dihydroxyphenylacetaldehyde. Dopamine + H2O + Oxygen <=> 3,4-Dihydroxyphenylacetaldehyde + Ammonia + Hydrogen peroxide (R04300, EC 1.4.3.21). Catalysed by primary-amine oxidase: H7H31_05140.
3,4-Dihydroxyphenylethyleneglycol <=> 3,4-Dihydroxymandelaldehyde. 3,4-Dihydroxyphenylethyleneglycol + NAD+ <=> 3,4-Dihydroxymandelaldehyde + NADH + H+ (R04880, EC 1.1.1.1). Catalysed by S-(hydroxymethyl)glutathione dehydrogenase / alcohol dehydrogenase: H7H31_05240.
